One subsystem of KBase model GCF_000242935.2, a genome-scale metabolic model of Opitutaceae bacterium TAV5: 42 reactions and 61 genes.
The model file names no subsystems; reactions are grouped by the subsystem or pathway that their identifiers have in BiGG, VMH, KEGG or MetaCyc, so a group may be only a fragment of its pathway.

- H2O [cytosol] + ATP [cytosol] + Xylose [extracellular space] -> ADP [cytosol] + Phosphate [cytosol] + H+ [cytosol] + Xylose [cytosol]. D-xylose transport via ABC system, encoded by OPIT5_RS09115 and OPIT5_RS09120.
- H+ [extracellular space] + Xylose [extracellular space] <-> H+ [cytosol] + Xylose [cytosol]. D-xylose transport in via proton symport, encoded by OPIT5_RS01710.
- H2O [cytosol] + ATP [cytosol] + Cbl [extracellular space] -> ADP [cytosol] + Phosphate [cytosol] + H+ [cytosol] + Cbl [cytosol]. Cob(1)alamin transport via ABC system (EC 3.6.3.33), encoded by OPIT5_RS04300 and OPIT5_RS04325 and OPIT5_RS04315 and OPIT5_RS04310 and OPIT5_RS01235 and OPIT5_RS28515 and OPIT5_RS28480.
- Phosphoenolpyruvate [cytosol] + GLUM [extracellular space] <-> Pyruvate [cytosol] + D-Glucosamine phosphate [cytosol]. D-glucosamine transport via PEP:Pyr PTS, encoded by OPIT5_RS13845.
- Phosphoenolpyruvate [cytosol] + D-Fructose [extracellular space] <-> Pyruvate [cytosol] + D-fructose-1-phosphate [cytosol]. D-fructose transport via PEP:Pyr PTS, encoded by OPIT5_RS13845.
- Phosphoenolpyruvate [cytosol] + D-Mannitol [extracellular space] <-> Pyruvate [cytosol] + D-mannitol-1-phosphate [cytosol]. mannitol transport via PEP:Pyr PTS, encoded by OPIT5_RS13845.
- Phosphoenolpyruvate [cytosol] + Maltose [extracellular space] <-> Pyruvate [cytosol] + maltose-6-phosphate [cytosol]. maltose transport via PEP:Pyr PTS, encoded by (OPIT5_RS09180 and OPIT5_RS17070) or OPIT5_RS13845.
- Phosphoenolpyruvate [cytosol] + Sucrose [extracellular space] <-> Pyruvate [cytosol] + 6-Phosphosucrose [cytosol]. sucrose transport via PEP:Pyr PTS, encoded by OPIT5_RS13845.
- Phosphoenolpyruvate [cytosol] + Dulcose [extracellular space] <-> Pyruvate [cytosol] + Galactitol 1-phosphate [cytosol]. Galactitol transport via PEP:Pyr PTS, encoded by OPIT5_RS13845.
- Phosphoenolpyruvate [cytosol] + N-Acetyl-D-glucosamine [extracellular space] <-> Pyruvate [cytosol] + N-Acetyl-D-glucosamine 6-phosphate [cytosol]. N-Acetyl-D-glucosamine transport via PEP:Pyr PTS, encoded by OPIT5_RS13845.
- Phosphoenolpyruvate [cytosol] + Ursin [extracellular space] <-> Pyruvate [cytosol] + Arbutin-6P [cytosol]. arbutin transport via PEP:Pyr PTS, encoded by OPIT5_RS13845.
- Phosphoenolpyruvate [cytosol] + Sorbitol [extracellular space] <-> Pyruvate [cytosol] + Sorbitol 6-phosphate [cytosol]. D-sorbitol transport via PEP:Pyr PTS, encoded by OPIT5_RS13845.
- Phosphoenolpyruvate [cytosol] + D-Mannose [extracellular space] <-> Pyruvate [cytosol] + D-mannose-6-phosphate [cytosol]. D-mannose transport via PEP:Pyr PTS, encoded by OPIT5_RS13845.
- D-Glucose [extracellular space] + Phosphoenolpyruvate [cytosol] <-> Pyruvate [cytosol] + D-glucose-6-phosphate [cytosol]. D-glucose transport via PEP:Pyr PTS, encoded by OPIT5_RS13845.
- Phosphoenolpyruvate [cytosol] + TRHL [extracellular space] <-> Pyruvate [cytosol] + Trehalose 6-phosphate [cytosol]. trehalose transport via PEP:Pyr PTS, encoded by OPIT5_RS13845.
- L-Glutamate [extracellular space] + Na+ [extracellular space] <-> L-Glutamate [cytosol] + Na+ [cytosol]. Na+/glutamate symport, encoded by OPIT5_RS25180.
- H2O [cytosol] + ATP [cytosol] + L-Leucine [extracellular space] -> ADP [cytosol] + Phosphate [cytosol] + H+ [cytosol] + L-Leucine [cytosol]. nonpolar-amino-acid-transporting ATPase (EC 3.6.3.22), encoded by OPIT5_RS25500 or (OPIT5_RS25520 and OPIT5_RS15815) or (OPIT5_RS15805 and OPIT5_RS25510) or (OPIT5_RS15800 and OPIT5_RS25505) or (OPIT5_RS15810 and OPIT5_RS25515).
- H+ [extracellular space] + L-Arabinose [extracellular space] <-> H+ [cytosol] + L-Arabinose [cytosol]. L-arabinose transport via proton symport, encoded by OPIT5_RS01710.
- H2O [cytosol] + ATP [cytosol] + L-Methionine [extracellular space] -> ADP [cytosol] + Phosphate [cytosol] + L-Methionine [cytosol] + H+ [cytosol]. nonpolar-amino-acid-transporting ATPase (EC 3.6.3.22), encoded by OPIT5_RS29050 and OPIT5_RS29055.
- H2O [cytosol] + ATP [cytosol] + ethanesulfonate [extracellular space] -> ADP [cytosol] + Phosphate [cytosol] + H+ [cytosol] + ethanesulfonate [cytosol]. ethanesulfonate transport via ABC system, encoded by OPIT5_RS25025 and OPIT5_RS25065 and OPIT5_RS19935 and OPIT5_RS19945.
- H2O [cytosol] + ATP [cytosol] + Taurine [extracellular space] -> ADP [cytosol] + Phosphate [cytosol] + H+ [cytosol] + Taurine [cytosol]. ATP phosphohydrolase (taurine-importing) (EC 3.6.3.36, 3.A.1.17.-), encoded by (OPIT5_RS25025 and OPIT5_RS25065 and OPIT5_RS19935 and OPIT5_RS19945) or (OPIT5_RS19950 and OPIT5_RS25020 and OPIT5_RS25055).
- H2O [cytosol] + ATP [cytosol] + Spermidine [extracellular space] -> ADP [cytosol] + Phosphate [cytosol] + H+ [cytosol] + Spermidine [cytosol]. spermidine transport via ABC system (EC 3.6.3.31), encoded by OPIT5_RS13680 and OPIT5_RS09405 and OPIT5_RS09410 and OPIT5_RS18770 and OPIT5_RS25445 and OPIT5_RS25450 and OPIT5_RS25440 and OPIT5_RS13685.
- H2O [cytosol] + ATP [cytosol] + D-Methionine [extracellular space] -> ADP [cytosol] + Phosphate [cytosol] + H+ [cytosol] + D-Methionine [cytosol]. D-methionine transport via ABC system (EC 7.4.2.j), encoded by OPIT5_RS29050 and OPIT5_RS29055.
- H2O [cytosol] + ATP [cytosol] + Putrescine [extracellular space] -> ADP [cytosol] + Phosphate [cytosol] + H+ [cytosol] + Putrescine [cytosol]. putrescine transport via ABC system (EC 3.6.3.31), encoded by OPIT5_RS13680 and OPIT5_RS09405 and OPIT5_RS09410 and OPIT5_RS18770 and OPIT5_RS25445 and OPIT5_RS25450 and OPIT5_RS25440 and OPIT5_RS13685.
- H+ [extracellular space] + Glucuronate [extracellular space] <-> H+ [cytosol] + Glucuronate [cytosol]. D-glucuronate transport via proton symport, reversible (EC 2.A.1.14.-), encoded by OPIT5_RS12315 and OPIT5_RS16190.
- H2O [cytosol] + ATP [cytosol] + L-Arabinose [extracellular space] -> ADP [cytosol] + Phosphate [cytosol] + H+ [cytosol] + L-Arabinose [cytosol]. L-arabinose transport via ABC system, encoded by OPIT5_RS11455 or (OPIT5_RS17090 and OPIT5_RS08360 and OPIT5_RS15585).
- H2O [cytosol] + ATP [cytosol] + Amylotriose [extracellular space] -> ADP [cytosol] + Phosphate [cytosol] + H+ [cytosol] + Amylotriose [cytosol]. ATP phosphohydrolase (disaccharide-importing) (EC 3.6.3.18), encoded by (OPIT5_RS09180 and OPIT5_RS17070) or (OPIT5_RS17075 and OPIT5_RS17085 and OPIT5_RS17080 and OPIT5_RS17090 and OPIT5_RS08360 and OPIT5_RS15585).
- H+ [extracellular space] + D-Galacturonate [extracellular space] <-> H+ [cytosol] + D-Galacturonate [cytosol]. D-galacturonate transport via proton symport, reversible (EC 2.A.1.14.-), encoded by OPIT5_RS12315 and OPIT5_RS16190.
- H+ [extracellular space] + Galactose [extracellular space] <-> H+ [cytosol] + Galactose [cytosol]. D-galactose transport in via proton symport, encoded by OPIT5_RS01710.
- H2O [cytosol] + ATP [cytosol] + Maltose [extracellular space] -> ADP [cytosol] + Phosphate [cytosol] + H+ [cytosol] + Maltose [cytosol]. Maltose-ABC transport (EC 3.6.3.18, 3.6.3.19, 3.A.1.1.-), encoded by (OPIT5_RS09180 and OPIT5_RS17070) or (OPIT5_RS17090 and OPIT5_RS08360 and OPIT5_RS15585) or OPIT5_RS11455 or (OPIT5_RS08360 and OPIT5_RS15585 and OPIT5_RS17090) or (OPIT5_RS17075 and OPIT5_RS17085 and OPIT5_RS17080).
- H2O [cytosol] + ATP [cytosol] + Isethionate [extracellular space] -> ADP [cytosol] + Phosphate [cytosol] + H+ [cytosol] + Isethionate [cytosol]. Isethionate transport via ABC system, encoded by OPIT5_RS25065 and OPIT5_RS25025 and OPIT5_RS19935 and OPIT5_RS19945.
- H2O [cytosol] + ATP [cytosol] + butanesulfonate [extracellular space] -> ADP [cytosol] + Phosphate [cytosol] + H+ [cytosol] + butanesulfonate [cytosol]. butanesulfonate transport via ABC system, encoded by OPIT5_RS25065 and OPIT5_RS25025 and OPIT5_RS19935 and OPIT5_RS19945.
- H2O [cytosol] + ATP [cytosol] + BET [extracellular space] -> ADP [cytosol] + Phosphate [cytosol] + H+ [cytosol] + BET [cytosol]. Glycine betaine transport via ABC system (EC 3.A.1.12.-), encoded by (OPIT5_RS13835 and OPIT5_RS13830) or OPIT5_RS13825.
- H2O [cytosol] + ATP [cytosol] + L-Proline [extracellular space] -> ADP [cytosol] + Phosphate [cytosol] + H+ [cytosol] + L-Proline [cytosol]. nonpolar-amino-acid-transporting ATPase (EC 3.6.3.22), encoded by OPIT5_RS13825.
- H2O [cytosol] + ATP [cytosol] + D-Ribose [extracellular space] -> ADP [cytosol] + Phosphate [cytosol] + H+ [cytosol] + D-Ribose [cytosol]. monosaccharide-transporting ATPase (EC 3.6.3.17), encoded by OPIT5_RS26575 and OPIT5_RS09135 and OPIT5_RS16065 and OPIT5_RS17785 and OPIT5_RS26570 and OPIT5_RS17790 and OPIT5_RS09110 and OPIT5_RS26580 and OPIT5_RS09125.
- H2O [cytosol] + ATP [cytosol] + crotonobetaine [extracellular space] -> ADP [cytosol] + Phosphate [cytosol] + H+ [cytosol] + crotonobetaine [cytosol]. Crotono-betaine ABC transport, encoded by OPIT5_RS13835 and OPIT5_RS13830.
- H2O [cytosol] + ATP [cytosol] + Sulfoacetate [extracellular space] -> ADP [cytosol] + Phosphate [cytosol] + H+ [cytosol] + Sulfoacetate [cytosol]. sulfoacetate transport via ABC system, encoded by OPIT5_RS25065 and OPIT5_RS25025 and OPIT5_RS19935 and OPIT5_RS19945.
- H2O [cytosol] + ATP [cytosol] + Maltohexaose [extracellular space] -> ADP [cytosol] + Phosphate [cytosol] + H+ [cytosol] + Maltohexaose [cytosol]. maltohexaose transport via ABC system, encoded by (OPIT5_RS09180 and OPIT5_RS17070) or OPIT5_RS17080 or OPIT5_RS17085 or (OPIT5_RS08360 and OPIT5_RS15585 and OPIT5_RS17090) or OPIT5_RS17075.
- H2O [cytosol] + ATP [cytosol] + L-Isoleucine [extracellular space] -> ADP [cytosol] + Phosphate [cytosol] + H+ [cytosol] + L-Isoleucine [cytosol]. nonpolar-amino-acid-transporting ATPase (EC 3.6.3.22), encoded by OPIT5_RS25500 or (OPIT5_RS25520 and OPIT5_RS15815) or (OPIT5_RS15805 and OPIT5_RS25510) or (OPIT5_RS15800 and OPIT5_RS25505) or (OPIT5_RS15810 and OPIT5_RS25515).
- H2O [cytosol] + ATP [cytosol] + methanesulfonate [extracellular space] -> ADP [cytosol] + Phosphate [cytosol] + H+ [cytosol] + methanesulfonate [cytosol]. methanesulfonate transport via ABC system, encoded by OPIT5_RS25065 and OPIT5_RS25025 and OPIT5_RS19935 and OPIT5_RS19945.
- H2O [cytosol] + ATP [cytosol] + L-Valine [extracellular space] -> ADP [cytosol] + Phosphate [cytosol] + H+ [cytosol] + L-Valine [cytosol]. nonpolar-amino-acid-transporting ATPase (EC 3.6.3.22), encoded by OPIT5_RS25500 or (OPIT5_RS25520 and OPIT5_RS15815) or (OPIT5_RS15805 and OPIT5_RS25510) or (OPIT5_RS15800 and OPIT5_RS25505) or (OPIT5_RS15810 and OPIT5_RS25515).
- H2O [cytosol] + ATP [cytosol] + D-Glucose [extracellular space] -> ADP [cytosol] + Phosphate [cytosol] + D-Glucose [cytosol] + H+ [cytosol]. D-Glucose-ABC transport (EC 7.5.2.-), encoded by OPIT5_RS11455 or (OPIT5_RS08360 and OPIT5_RS15585 and OPIT5_RS17090).

Subsystem: Transport, Inner Membrane